# Valine, leucine and isoleucine biosynthesis - Francisella opportunistica
KEGG pathway foo00290
Organism: Francisella opportunistica (Prokaryotes > Bacteria > other Gammaproteobacteria > Francisella)
Derived from the reference map by orthology, which does not show that the pathway is active here.
Class: Metabolism > Amino acid metabolism

## Leucine biosynthesis, 2-oxoisovalerate => 2-oxoisocaproate (module M00432, complete in this genome)
1. 3-Methyl-2-oxobutanoic acid + Acetyl-CoA => alpha-Isopropylmalate. alpha-Isopropylmalate + CoA <=> Acetyl-CoA + 3-Methyl-2-oxobutanoic acid + H2O (R01213, EC 2.3.3.13). Catalysed by 2-isopropylmalate synthase: CGC45_00135.
2. alpha-Isopropylmalate <=> (2R,3S)-3-Isopropylmalate. alpha-Isopropylmalate <=> 2-Isopropylmaleate + H2O (R03968, EC 4.2.1.33). Catalysed by 3-isopropylmalate/(R)-2-methylmalate dehydratase large subunit: leuC (CGC45_00130); 3-isopropylmalate/(R)-2-methylmalate dehydratase small subunit: leuD (CGC45_00125). Then: (2R,3S)-3-Isopropylmalate <=> 2-Isopropylmaleate + H2O (R04001, EC 4.2.1.33). Catalysed by 3-isopropylmalate/(R)-2-methylmalate dehydratase large subunit: leuC; 3-isopropylmalate/(R)-2-methylmalate dehydratase small subunit: leuD.
3. (2R,3S)-3-Isopropylmalate => 4-Methyl-2-oxopentanoate. (2R,3S)-3-Isopropylmalate + NAD+ <=> (2S)-2-Isopropyl-3-oxosuccinate + NADH + H+ (R04426, EC 1.1.1.85). Catalysed by 3-isopropylmalate dehydrogenase: leuB (CGC45_00120). Then: 4-Methyl-2-oxopentanoate + CO2 <=> (2S)-2-Isopropyl-3-oxosuccinate (R01652). Non-enzymatic.

## Isoleucine biosynthesis, pyruvate => 2-oxobutanoate (module M00535, partly present)
1. Pyruvate => (R)-2-Methylmalate. Reaction R07399. No gene is listed for this step.
2. (R)-2-Methylmalate => 2-Methylmaleate. (R)-2-Methylmalate <=> 2-Methylmaleate + H2O (R03896, EC 4.2.1.35). Catalysed by 3-isopropylmalate/(R)-2-methylmalate dehydratase large subunit: leuC; 3-isopropylmalate/(R)-2-methylmalate dehydratase small subunit: leuD.
3. 2-Methylmaleate => D-erythro-3-Methylmalate. 2-Methylmaleate + H2O <=> D-erythro-3-Methylmalate (R03898, EC 4.2.1.35). Catalysed by 3-isopropylmalate/(R)-2-methylmalate dehydratase large subunit: leuC; 3-isopropylmalate/(R)-2-methylmalate dehydratase small subunit: leuD.
4. D-erythro-3-Methylmalate => 2-Oxobutanoate. 2-Oxobutanoate + CO2 + NADH + H+ <=> D-erythro-3-Methylmalate + NAD+ (R00994, EC 1.1.1.85). Catalysed by 3-isopropylmalate dehydrogenase: leuB.

## Further reactions
- 3-Methyl-2-oxobutanoic acid => L-Valine. L-Valine + 2-Oxoglutarate <=> 3-Methyl-2-oxobutanoic acid + L-Glutamate (R01214, EC 2.6.1.42). Catalysed by branched-chain amino acid aminotransferase: CGC45_00140.
- (S)-3-Methyl-2-oxopentanoic acid => L-Isoleucine. L-Isoleucine + 2-Oxoglutarate <=> (S)-3-Methyl-2-oxopentanoic acid + L-Glutamate (R02199, EC 2.6.1.42). Catalysed by branched-chain amino acid aminotransferase: CGC45_00140.
- L-Leucine <=> 4-Methyl-2-oxopentanoate. L-Leucine + 2-Oxoglutarate <=> 4-Methyl-2-oxopentanoate + L-Glutamate (R01090, EC 2.6.1.42). Catalysed by branched-chain amino acid aminotransferase: CGC45_00140.

## Modules complete in this genome
- Leucine biosynthesis, 2-oxoisovalerate => 2-oxoisocaproate (M00432)
